Organism: Halorubrum halodurans. Proteins placed by automatic annotation (unreviewed entries).

Sub-pathway: alpha-ribazole from 5,6-dimethylbenzimidazole
Step 1 of 2: nicotinate-nucleotide--dimethylbenzimidazole phosphoribosyltransferase (EC 2.4.2.21). Genes: DJ70_14995 (A0A256IBV5)
  5,6-dimethylbenzimidazole + nicotinate beta-D-ribonucleotide = alpha-ribazole 5'-phosphate + nicotinate + H(+) [RHEA:11196]

Pathway: alpha-ribazole biosynthesis (nucleoside biosynthesis) in Halorubrum halodurans.
